One subsystem of Minicystis-rosea (paromita98/RECONSTRUCTION-OF-GENOME-SCALE-METABOLIC-MODEL), a genome-scale metabolic model of Minicystis rosea: 10 reactions and 12 genes.

1. Acetyl-CoA:acetyl-CoA C-acetyltransferase, EC 2.3.1.16, 2.3.1.9
   2 Acetyl-CoA <-> CoA + Acetoacetyl-CoA  (cytosol)
   Genes: NZ_CP016211_1_11582027_11580825 or NZ_CP016211_1_11746248_11747453 or NZ_CP016211_1_11976313_11975165 or NZ_CP016211_1_12117659_12118888 or NZ_CP016211_1_13986125_13987357 or NZ_CP016211_1_3589610_3588408 or NZ_CP016211_1_3790429_3789248

2. acetyl-CoA:acetoacetyl-CoA C-acetyltransferase (thioester-hydrolysing, carboxymethyl-forming), EC 2.3.3.10, 4.1.3.5
   H2O + Acetyl-CoA + Acetoacetyl-CoA -> H+ + CoA + HMG-CoA  (cytosol)
   Genes: NZ_CP016211_1_9430695_9431765

3. (R)-Mevalonate:NADP+ oxidoreductase (CoA acylating), EC 1.1.1.34
   2 H+ + 2 NADPH + HMG-CoA -> 2 NADP + CoA + Mevalonic acid  (cytosol)
   Genes: NZ_CP016211_1_5555133_5556290

4. ATP:(R)-mevalonate 5-phosphotransferase, EC 2.7.1.36
   ATP + Mevalonic acid -> H+ + ADP + 5-phosphomevalonate  (cytosol)

5. phosphomevalonate dehydratase
   5-phosphomevalonate -> H2O + trans-anhydromevalonate 5-phosphate-c0  (cytosol)

6. anhydromevalonate phosphate decarboxylase, EC 4.1.1.33
   H+ + trans-anhydromevalonate 5-phosphate-c0 -> CO2 + Isopentenyl phosphate  (cytosol)

7. Isopentenyl phosphate isomerase, EC 5.3.3.2
   Isopentenyl phosphate <-> DMAP  (cytosol)
   Genes: NZ_CP016211_1_14547627_14548490

8. isopentenyl phosphate kinase, EC 2.7.4.26
   H+ + ATP + Isopentenyl phosphate <-> ADP + Isopentenyldiphosphate  (cytosol)

9. Isopentenyl-diphosphate delta3-delta2-isomerase, EC 5.3.3.2
   Isopentenyldiphosphate <-> DMAPP  (cytosol)
   Genes: NZ_CP016211_1_14547627_14548490

10. butanoyl-CoA:acetyl-CoA C-butanoyltransferase, EC 2.3.1.16, 2.3.1.9
   Acetyl-CoA + Butyryl-CoA <-> CoA + 3-Oxohexanoyl-CoA  (cytosol)
   Genes: NZ_CP016211_1_11582027_11580759 or NZ_CP016211_1_11746263_11747450

Genes: NZ_CP016211_1_11582027_11580825, NZ_CP016211_1_11746248_11747453, NZ_CP016211_1_11976313_11975165, NZ_CP016211_1_12117659_12118888, NZ_CP016211_1_13986125_13987357, NZ_CP016211_1_3589610_3588408, NZ_CP016211_1_3790429_3789248, NZ_CP016211_1_14547627_14548490, NZ_CP016211_1_11582027_11580759, NZ_CP016211_1_11746263_11747450, NZ_CP016211_1_9430695_9431765, NZ_CP016211_1_5555133_5556290

Subsystem: mevalonate pathway IV (archaea)